Protoheme biosynthesis in Lactiplantibacillus mudanjiangensis

Class: Porphyrin-containing compound metabolism. Proteins placed by automatic annotation (unreviewed entries).

Member: coproporphyrin ferrochelatase (EC 4.99.1.9). Genes: cpfC (MUDAN_MDHGFNIF_03248, A0A660E2I4)
  Fe-coproporphyrin III + 2 H(+) = coproporphyrin III + Fe(2+) [RHEA:49572]
